MapMan bin: Protein modification > phosphorylation > TKL protein kinase superfamily > RLCK-VIII receptor-like protein kinase families
Species: Cardamine hirsuta
Database: MapMan bin assignment (PLAZA 5.0)
Identifier: 18.4.1.38
Parent bin: Protein modification > phosphorylation > TKL protein kinase superfamily
Child terms with annotated genes: Protein modification > phosphorylation > TKL protein kinase superfamily > RLCK-VIII receptor-like protein kinase families > receptor-like protein kinase (RLCK-VIII) (9); Protein modification > phosphorylation > TKL protein kinase superfamily > RLCK-VIII receptor-like protein kinase families > receptor-like protein kinase (RLCK-VIII-sis) (1)

Protein modification > phosphorylation > TKL protein kinase superfamily > RLCK-VIII receptor-like protein kinase families > receptor-like protein kinase (RLCK-VIII) (9):
CARHR006380, CARHR037840, CARHR092730, CARHR124230, CARHR137090, CARHR138300, CARHR142420, CARHR169730, CARHR172560

Protein modification > phosphorylation > TKL protein kinase superfamily > RLCK-VIII receptor-like protein kinase families > receptor-like protein kinase (RLCK-VIII-sis) (1):
CARHR121170
